MapMan bin: Lipid metabolism > fatty acid biosynthesis > mitochondrial fatty acid synthase (mtFAS) system > enoyl-ACP reductase (mtER)
Species: Panicum hallii
Database: MapMan bin assignment (PLAZA 5.0)
Identifier: 5.1.5.7
Parent bin: Lipid metabolism > fatty acid biosynthesis > mitochondrial fatty acid synthase (mtFAS) system

Genes assigned to this bin (1):
- Pahal.3G000300
